Organism: Mus musculus
Source: Rat Genome Database disease ontology annotations
Evidence codes: ISO sequence orthology

Genes annotated directly (1):
- Ift43 (intraflagellar transport 43): ISO from OMIM; ISO from ClinVar PMID:16199547

Disease: short-rib thoracic dysplasia 18 with polydactyly
An asphyxiating thoracic dystrophy that has material basis in homozygous mutation in the IFT43 gene on chromosome 14q24.
Identifier: DOID:0080293
Synonyms: SRTD18
Parent terms: is a asphyxiating thoracic dystrophy; is a autosomal recessive disease
